# Cell cycle organisation > mitosis and meiosis > meiotic recombination > meiotic exit

Organism: Trochodendron aralioides
Source: MapMan bin assignment (PLAZA 5.0)

Cell cycle organisation > mitosis and meiosis > meiotic recombination > meiotic exit > meiotic exit regulator (MS5/TDM1) (3):
TAR376G0024, TAR626G0535, TAR628G1426

Identifier: 13.3.5.6
Parent bin: Cell cycle organisation > mitosis and meiosis > meiotic recombination
Child terms with annotated genes: Cell cycle organisation > mitosis and meiosis > meiotic recombination > meiotic exit > meiotic exit regulator (MS5/TDM1) (3)
